Pathway: RNA polymerase - Helicobacter hepaticus
KEGG pathway hhe03020
Organism: Helicobacter hepaticus (Prokaryotes > Bacteria > Campylobacterota > Helicobacter)
The steps and any description are KEGG's general ones. This genome's genes are matched to them by orthology.
Class: Genetic Information Processing > Transcription

Genes
* rpoA (HH_1403): DNA-dependent RNA polymerase [K03040; EC 2.7.7.6]
* rpoZ (HH_0832): conserved hypothetical protein [K03060; EC 2.7.7.6]
* rpoB (HH_0361): DNA-dependent RNA polymerase beta subunit [K13797; EC 2.7.7.6]
